Protein ubiquitination in Anas zonorhyncha

Class: Protein modification. Proteins placed by automatic annotation (unreviewed entries).

Member: small monomeric GTPase (EC 3.6.5.2). Genes: ENSAZOG00000006379.1 (A0A8B9UP48), ENSAZOG00000008774.1 (A0A8B9US87)
  GTP + H2O = GDP + phosphate + H(+) [RHEA:19669]
Member: non-specific serine/threonine protein kinase (EC 2.7.11.1). Genes: ENSAZOG00000017946.1 (A0A8B9VSY5)
  L-threonyl-[protein] + ATP = O-phospho-L-threonyl-[protein] + ADP + H(+) [RHEA:46608]
  L-seryl-[protein] + ATP = O-phospho-L-seryl-[protein] + ADP + H(+) [RHEA:17989]
Other members. Genes: ENSAZOG00000000176.1 (A0A8B9TWM1), ENSAZOG00000000449.1 (A0A8B9TX75), ENSAZOG00000000017.1 (A0A8B9TXJ7), ENSAZOG00000000873.1 (A0A8B9TXU0), ENSAZOG00000000033.1 (A0A8B9TXX4), ENSAZOG00000000566.1 (A0A8B9TXY9), ENSAZOG00000000103.1 (A0A8B9TY59), ENSAZOG00000000907.1 (A0A8B9TY64), ENSAZOG00000000571.1 (A0A8B9TZV2), ENSAZOG00000001156.1 (A0A8B9U086), ENSAZOG00000000891.1 (A0A8B9U0I3), ENSAZOG00000001627.1 (A0A8B9U0L7), ENSAZOG00000001242.1 (A0A8B9U0N6), ENSAZOG00000001715.1 (A0A8B9U0Z2), ENSAZOG00000002264.1 (A0A8B9U382), ENSAZOG00000002466.1 (A0A8B9U428), ENSAZOG00000002606.1 (A0A8B9U4J2), ENSAZOG00000001674.1 (A0A8B9U4T1), ENSAZOG00000002630.1 (A0A8B9U5D2), ENSAZOG00000002732.1 (A0A8B9U5E9), ENSAZOG00000003219.1 (A0A8B9U6Z3), RNF8 (A0A8B9U780), ENSAZOG00000002511.1 (A0A8B9U7B8), ENSAZOG00000002751.1 (A0A8B9U900), ENSAZOG00000004315.1 (A0A8B9UAP4), ENSAZOG00000005213.1 (A0A8B9UEJ1), ENSAZOG00000005028.1 (A0A8B9UG68), ENSAZOG00000004955.1 (A0A8B9UGE1), ENSAZOG00000004673.1 (A0A8B9UH11), ENSAZOG00000005660.1 (A0A8B9UIT3), ENSAZOG00000006719.1 (A0A8B9UJS0), ENSAZOG00000005950.1 (A0A8B9UKA9), ENSAZOG00000006938.1 (A0A8B9UN59), ENSAZOG00000007842.1 (A0A8B9UND9), ENSAZOG00000008101.1 (A0A8B9UQ62), ENSAZOG00000006740.1 (A0A8B9UQD9), ENSAZOG00000008216.1 (A0A8B9UQH3), ENSAZOG00000007025.1 (A0A8B9UR39), ENSAZOG00000008579.1 (A0A8B9URI9), ENSAZOG00000008002.1 (A0A8B9URP8), ENSAZOG00000008128.1 (A0A8B9URV6), ENSAZOG00000009066.1 (A0A8B9USX7), ENSAZOG00000009202.1 (A0A8B9UTD4), ENSAZOG00000008407.1 (A0A8B9UTM3), ENSAZOG00000008722.1 (A0A8B9UTT8), ENSAZOG00000009589.1 (A0A8B9UUQ7), ENSAZOG00000009505.1 (A0A8B9UV76), ENSAZOG00000009650.1 (A0A8B9UVI8), ENSAZOG00000009848.1 (A0A8B9UVM3), ENSAZOG00000009547.1 (A0A8B9UVR0), ENSAZOG00000009574.1 (A0A8B9UX25), ENSAZOG00000009936.1 (A0A8B9UXZ3), ENSAZOG00000008929.1 (A0A8B9UY43), ENSAZOG00000010174.1 (A0A8B9UZ14), ENSAZOG00000011058.1 (A0A8B9UZT4), ENSAZOG00000011484.1 (A0A8B9V1F1), ENSAZOG00000010453.1 (A0A8B9V1Y2), ENSAZOG00000011826.1 (A0A8B9V2K9), ENSAZOG00000010762.1 (A0A8B9V2U3), ENSAZOG00000011640.1 (A0A8B9V3V6), ENSAZOG00000011430.1 (A0A8B9V4G3), ENSAZOG00000012187.1 (A0A8B9V666), ENSAZOG00000012239.1 (A0A8B9V6B1), ENSAZOG00000012376.1 (A0A8B9V6F9), ENSAZOG00000013046.1 (A0A8B9V779), ENSAZOG00000012988.1 (A0A8B9V7B6), ENSAZOG00000012558.1 (A0A8B9V7B7), ENSAZOG00000011425.1 (A0A8B9V7I4), ENSAZOG00000013149.1 (A0A8B9V7Q8), ENSAZOG00000013923.1 (A0A8B9VC00), ENSAZOG00000013146.1 (A0A8B9VC74), ENSAZOG00000014647.1 (A0A8B9VCX4), ENSAZOG00000014438.1 (A0A8B9VDS4), ENSAZOG00000014326.1 (A0A8B9VES3), ENSAZOG00000015210.1 (A0A8B9VF35), ENSAZOG00000014041.1 (A0A8B9VFL3), ENSAZOG00000015505.1 (A0A8B9VGC0), ENSAZOG00000014787.1 (A0A8B9VGH9), ENSAZOG00000015620.1 (A0A8B9VGX1), ENSAZOG00000015822.1 (A0A8B9VHG7), ENSAZOG00000015989.1 (A0A8B9VI65), ENSAZOG00000014227.1 (A0A8B9VIC2), ENSAZOG00000016041.1 (A0A8B9VIE4), ENSAZOG00000016006.1 (A0A8B9VKW7), ENSAZOG00000014793.1 (A0A8B9VL46), ENSAZOG00000016040.1 (A0A8B9VL70), ENSAZOG00000016642.1 (A0A8B9VMC5), ENSAZOG00000016730.1 (A0A8B9VMP3), ENSAZOG00000017171.1 (A0A8B9VNB3), ENSAZOG00000017140.1 (A0A8B9VNN0), ENSAZOG00000017048.1 (A0A8B9VNN4), ENSAZOG00000016307.1 (A0A8B9VNU7), ENSAZOG00000015590.1 (A0A8B9VNX0), ENSAZOG00000017568.1 (A0A8B9VQ10), ENSAZOG00000017082.1 (A0A8B9VQF7), ENSAZOG00000017570.1 (A0A8B9VQG3), ENSAZOG00000017055.1 (A0A8B9VQP5), ENSAZOG00000018018.1 (A0A8B9VRZ2), ENSAZOG00000017472.1 (A0A8B9VSJ8), ENSAZOG00000016470.1 (A0A8B9VSL9), ENSAZOG00000017805.1 (A0A8B9VTC4), ENSAZOG00000018356.1 (A0A8B9VTF0), ENSAZOG00000017254.1 (A0A8B9VTZ3), ENSAZOG00000017308.1 (A0A8B9VU89), ENSAZOG00000018623.1 (A0A8B9VV51), ENSAZOG00000018845.1 (A0A8B9VVS1), ENSAZOG00000017271.1 (A0A8B9VW95), ENSAZOG00000018343.1 (A0A8B9VWM9), ENSAZOG00000019066.1 (A0A8B9VXC3), ENSAZOG00000017645.1 (A0A8B9VXX6), ENSAZOG00000017783.1 (A0A8B9VYH2), ENSAZOG00000018228.1 (A0A8B9W0J1), ENSAZOG00000018302.1 (A0A8B9W0V1), ENSAZOG00000018182.1 (A0A8B9W0W0), ENSAZOG00000018444.1 (A0A8B9W1F9), ENSAZOG00000018704.1 (A0A8B9W325), ENSAZOG00000018894.1 (A0A8B9W421), ENSAZOG00000001696.1 (A0A8B9ZMN5), ENSAZOG00000001342.1 (A0A8B9ZMU4), ENSAZOG00000002404.1 (A0A8B9ZN77), ENSAZOG00000002860.1 (A0A8B9ZNK5), ENSAZOG00000002522.1 (A0A8B9ZNT0), ENSAZOG00000003187.1 (A0A8B9ZNT1), ENSAZOG00000003835.1 (A0A8B9ZP90), ENSAZOG00000003537.1 (A0A8B9ZPK0), ENSAZOG00000005231.1 (A0A8B9ZQB9), RNF168 (A0A8B9ZQE7), ENSAZOG00000004897.1 (A0A8B9ZQL5), ENSAZOG00000005237.1 (A0A8B9ZQV8), ENSAZOG00000005543.1 (A0A8B9ZR45), ENSAZOG00000007132.1 (A0A8B9ZRQ4), ENSAZOG00000009296.1 (A0A8B9ZTV6), ENSAZOG00000010872.1 (A0A8B9ZUA5), ENSAZOG00000010033.1 (A0A8B9ZUC8), ENSAZOG00000011575.1 (A0A8B9ZVG3), ENSAZOG00000014769.1 (A0A8B9ZXV8), ENSAZOG00000015599.1 (A0A8B9ZYJ2), ENSAZOG00000015650.1 (A0A8B9ZYK3), ENSAZOG00000019314.1 (A0A8C0A1V1)
